DTTP biosynthesis in Psilopogon haemacephalus

Class: Pyrimidine metabolism. Proteins placed by automatic annotation (unreviewed entries).

Member: thymidylate synthase (EC 2.1.1.45). Genes: Tyms (PSIHAE_R05672, A0A7K9BQH6)
  dUMP + (6R)-5,10-methylene-5,6,7,8-tetrahydrofolate = 7,8-dihydrofolate + dTMP [RHEA:12104]
